Amino acid metabolism > degradation > branched-chain amino acid > valine
Oryza sativa Kitaake, MapMan bin assignment (PLAZA 5.0)

Identifier: 4.2.7.6
Parent bin: Amino acid metabolism > degradation > branched-chain amino acid
Child terms with annotated genes: Amino acid metabolism > degradation > branched-chain amino acid > valine > 3-hydroxyisobutyrate dehydrogenase (1); Amino acid metabolism > degradation > branched-chain amino acid > valine > methylmalonate-semialdehyde dehydrogenase (1)

Amino acid metabolism > degradation > branched-chain amino acid > valine > 3-hydroxyisobutyrate dehydrogenase (1):
OsKitaake06g252100

Amino acid metabolism > degradation > branched-chain amino acid > valine > methylmalonate-semialdehyde dehydrogenase (1):
OsKitaake07g057900
